Organism: Sphingobacterium olei. Proteins placed by automatic annotation (unreviewed entries).

Sub-pathway: L-homocysteine from O-succinyl-L-homoserine
Step 1 of 1. Genes: metZ (FAZ15_11255, A0A4V6WHV5)
  O-succinyl-L-homoserine + hydrogen sulfide = L-homocysteine + succinate [RHEA:27826]

Sub-pathway: L-homoserine from L-aspartate
Step 1 of 3: aspartate kinase (EC 2.7.2.4). Genes: FAZ15_17885 (A0A4U0NGE5), FAZ15_21450 (A0A4V5MJT4)
  L-aspartate + ATP = 4-phospho-L-aspartate + ADP [RHEA:23776]
Step 1 of 3: aspartate kinase (EC 2.7.2.4); homoserine dehydrogenase (EC 1.1.1.3). Genes: thrA (FAZ15_09390, A0A4V5MMM2)
  L-aspartate + ATP = 4-phospho-L-aspartate + ADP [RHEA:23776]
  L-homoserine + NAD(+) = L-aspartate 4-semialdehyde + NADH + H(+) [RHEA:15757]
  L-homoserine + NADP(+) = L-aspartate 4-semialdehyde + NADPH + H(+) [RHEA:15761]
Step 2 of 3: aspartate-semialdehyde dehydrogenase (EC 1.2.1.11). Genes: asd (FAZ15_06040, A0A4U0P4D6)
  L-aspartate 4-semialdehyde + phosphate + NADP(+) = 4-phospho-L-aspartate + NADPH + H(+) [RHEA:24284]
Step 3 of 3: homoserine dehydrogenase (EC 1.1.1.3). Genes: FAZ15_19410 (A0A4U0NCI8)
  L-homoserine + NADP(+) = L-aspartate 4-semialdehyde + NADPH + H(+) [RHEA:15761]

Sub-pathway: L-methionine from L-homocysteine (MetE route)
Step 1 of 1: 5-methyltetrahydropteroyltriglutamate--homocysteine S-methyltransferase (EC 2.1.1.14). Genes: metE (FAZ15_05090, A0A4U0P3L3)
  5-methyltetrahydropteroyltri-L-glutamate + L-homocysteine = tetrahydropteroyltri-L-glutamate + L-methionine [RHEA:21196]

Sub-pathway: O-acetyl-L-homoserine from L-homoserine
Step 1 of 1: homoserine O-acetyltransferase (EC 2.3.1.31). Genes: metA (FAZ15_09710, A0A4U0P2M2)
  L-homoserine + acetyl-CoA = O-acetyl-L-homoserine + CoA [RHEA:13701]

Pathway: L-methionine biosynthesis via de novo pathway (amino-acid biosynthesis) in Sphingobacterium olei.
